Dimethylallyl diphosphate biosynthesis in Colletotrichum musicola

Class: Isoprenoid biosynthesis. Proteins placed by automatic annotation (unreviewed entries).

Sub-pathway: dimethylallyl diphosphate from isopentenyl diphosphate
Step 1 of 1: isopentenyl-diphosphate Delta-isomerase (EC 5.3.3.2). Genes: CMUS01_11980 (A0A8H6JST5)
  isopentenyl diphosphate = dimethylallyl diphosphate [RHEA:23284]
